A KEGG organism pathway
Organism: Desulfoscipio gibsoniae (Prokaryotes > Bacteria > Clostridia > Desulfoscipio)
The steps and any description are KEGG's general ones. This genome's genes are matched to them by orthology.

## Genes
* Desgi_1928: DNA mismatch repair protein MutS [K03555]
* Desgi_1703: MutS2 family protein [K07456]
* Desgi_1931: DNA mismatch repair protein MutL [K03572]
* Desgi_2460: ATP-dependent DNA helicase PcrA [K03657; EC 5.6.2.4]
* Desgi_2607: exodeoxyribonuclease VII, large subunit [K03601; EC 3.1.11.6]
* Desgi_2604: exodeoxyribonuclease VII, small subunit [K03602; EC 3.1.11.6]
* Desgi_2699: single-stranded-DNA-specific exonuclease RecJ [K07462; EC 3.1.-.-]
* Desgi_4747: single-stranded DNA-binding protein [K03111]
* Desgi_1033: DNA-directed DNA polymerase III PolC [K02337; EC 2.7.7.7]
* Desgi_2442: DNA-directed DNA polymerase III PolC [K02337; EC 2.7.7.7]
* Desgi_0003: DNA polymerase III, beta subunit [K02338; EC 2.7.7.7]
* Desgi_0064: DNA polymerase III, subunit gamma/tau [K02343; EC 2.7.7.7]
* Desgi_1316: DNA polymerase III, delta subunit [K02340; EC 2.7.7.7]
* Desgi_0092: DNA polymerase III, delta'' subunit [K02341; EC 2.7.7.7]
* Desgi_1624: DNA polymerase III epsilon subunit-like 3'-5' exonuclease [K02342; EC 2.7.7.7]
* Desgi_2511: exonuclease, DNA polymerase III, epsilon subunit family [K02342; EC 2.7.7.7]
* Desgi_2910: exonuclease, DNA polymerase III, epsilon subunit family [K02342; EC 2.7.7.7]
* Desgi_2459: DNA ligase, NAD-dependent [K01972; EC 6.5.1.2]
* Desgi_3483: site-specific DNA methylase [K06223; EC 2.1.1.72]
* Desgi_3579: site-specific DNA methylase [K06223; EC 2.1.1.72]

The pathway described above: Mismatch repair - Desulfoscipio gibsoniae
KEGG pathway dgi03430
Class: Genetic Information Processing > Replication and repair

DNA mismatch repair (MMR) is a highly conserved biological pathway that plays a key role in maintaining genomic stability. MMR corrects DNA mismatches generated during DNA replication, thereby preventing mutations from becoming permanent in dividing cells. MMR also suppresses homologous recombination and was recently shown to play a role in DNA damage signaling. Defects in MMR are associated with genome-wide instability, predisposition to certain types of cancer including HNPCC, resistance to certain chemotherapeutic agents, and abnormalities in meiosis and sterility in mammalian systems. The Escherichia coli MMR pathway has been extensively studied and is well characterized. In E. coli, the mismatch-activated MutS-MutL-ATP complex licenses MutH to incise the nearest unmethylated GATC sequence. UvrD and an exonuclease generate a gap. This gap is filled by pol III and DNA ligase. The GATC sites are then methylated by Dam. Several human MMR proteins have been identified based on their homology to E. coli MMR proteins. These include human homologs of MutS and MutL. Although E. coli MutS and MutL proteins are homodimers, human MutS and MutL homologs are heterodimers. The role of hemimethylated dGATC sites as a signal for strand discrimination is not conserved from E. coli to human. Human MMR is presumed to be nick-directed in vivo, and is thought to discriminate daughter and template strands using a strand-specific nick.
